Organism: Beta vulgaris subsp. vulgaris
Source: MapMan bin assignment (MapMan store resource 534)

Genes assigned to this bin (1):
- bv2_037230_zfii

MapMan bin: Cell division > cytokinesis > cell-plate formation > phragmoplastin-interacting factor (PHIP1)
Identifier: 13.4.2.7
Parent bin: Cell division > cytokinesis > cell-plate formation
